Glutamine biosynthesis in Xenorhabdus nematophila AN61

Genome GCF_000953355.1 (Gammaproteobacteria); 6 of 6 orthologous groups present.

- GdhA, Glutamate dehydrogenase (COG0334; EC 1.4.1.2;EC 1.4.1.4): XNC2_RS18810 (WP_010848400.1, 447 aa)
  L-glutamate + NAD(+) + H2O = 2-oxoglutarate + NH4(+) + NADH + H(+); L-glutamate + NADP(+) + H2O = 2-oxoglutarate + NH4(+) + NADPH + H(+)
- GlnA, Glutamine synthetase (COG0174; EC 6.3.1.2): XNC2_RS18635 (WP_010848360.1, 469 aa)
  L-glutamate + NH4(+) + ATP = L-glutamine + ADP + phosphate + H(+)
- GltB1, Glutamate synthase domain 1 (COG0067; EC 1.4.1.13): XNC2_RS17665 (WP_013185512.1, 1485 aa)
  2 L-glutamate + NADP(+) = L-glutamine + 2-oxoglutarate + NADPH + H(+)
- GltB2, Glutamate synthase domain 2 (COG0069; EC 1.4.1.13): XNC2_RS17665 (WP_013185512.1, 1485 aa)
  2 L-glutamate + NADP(+) = L-glutamine + 2-oxoglutarate + NADPH + H(+)
- GltB3, Glutamate synthase domain 3 (COG0070; EC 1.4.1.13): XNC2_RS17665 (WP_013185512.1, 1485 aa)
  2 L-glutamate + NADP(+) = L-glutamine + 2-oxoglutarate + NADPH + H(+)
- GltD, NADPH-dependent glutamate synthase small chain (COG0493; EC 1.4.1.13): XNC2_RS17570 (WP_013185503.1, 673 aa), XNC2_RS17670 (WP_010847766.1, 472 aa)
  2 L-glutamate + NADP(+) = L-glutamine + 2-oxoglutarate + NADPH + H(+)
